AMP biosynthesis via salvage pathway in Pseudonocardia asaccharolytica DSM 44247 = NBRC 16224

Class: Purine metabolism. Proteins placed by automatic annotation (unreviewed entries).

Sub-pathway: AMP from ADP
Step 1 of 1: adenylate kinase (EC 2.7.4.3). Genes: adk (PA7_01010, A0A511CYE4)
  AMP + ATP = 2 ADP [RHEA:12973]

Sub-pathway: AMP from adenine
Step 1 of 1: adenine phosphoribosyltransferase (EC 2.4.2.7). Genes: apt (PA7_28950, A0A511D7Z4)
  AMP + diphosphate = 5-phospho-alpha-D-ribose 1-diphosphate + adenine [RHEA:16609]
